Calvin-Benson-Bassham cycle

Organism: Trifolium pratense
Source: RedcloverCyc enzyme list, placed on PMN pathways by enzyme name (computationally predicted pathway/genome database)

Reactions in order:
1. glycerone phosphate + D-glyceraldehyde 3-phosphate <=> β-D-fructofuranose 1,6-bisphosphate (EC 4.1.2.13; F16ALDOLASE-RXN)
   enzyme: fructose-bisphosphate aldolase, encoded by TP57577_TGAC_V2_GENE16228, TP57577_TGAC_V2_GENE5812, TP57577_TGAC_V2_GENE10253, TP57577_TGAC_V2_GENE4846, TP57577_TGAC_V2_GENE5665, TP57577_TGAC_V2_GENE16226
   follows step 9
2. β-D-fructofuranose 1,6-bisphosphate + H2O => β-D-fructofuranose 6-phosphate + phosphate (EC 3.1.3.11; F16BDEPHOS-RXN; location: periplasm (sensu Gram-negative Bacteria), cytosol)
   enzyme: fructose-1,6-bisphosphatase, encoded by TP57577_TGAC_V2_GENE34873, TP57577_TGAC_V2_GENE19745, TP57577_TGAC_V2_GENE36681, TP57577_TGAC_V2_GENE18403, TP57577_TGAC_V2_GENE33197, TP57577_TGAC_V2_GENE2762, TP57577_TGAC_V2_GENE2852
3. β-D-fructofuranose 6-phosphate + D-glyceraldehyde 3-phosphate <=> D-erythrose 4-phosphate + D-xylulose 5-phosphate (EC 2.2.1.1; 2TRANSKETO-RXN)
   enzyme: transketolase, encoded by TP57577_TGAC_V2_GENE10408, TP57577_TGAC_V2_GENE31327
4. D-xylulose 5-phosphate <=> D-ribulose 5-phosphate (EC 5.1.3.1; RIBULP3EPIM-RXN)
   enzyme: ribulose-phosphate 3-epimerase, encoded by TP57577_TGAC_V2_GENE39334, TP57577_TGAC_V2_GENE38298
   follows step 12
5. D-ribulose 5-phosphate + ATP => H+ + D-ribulose-1,5-bisphosphate + ADP (EC 2.7.1.19; PHOSPHORIBULOKINASE-RXN)
   enzyme: phosphoribulokinase, encoded by TP57577_TGAC_V2_GENE9091
   follows step 13
6. D-ribulose-1,5-bisphosphate + CO2 + H2O => 2 3-phospho-D-glycerate + 2 H+ (EC 4.1.1.39; RIBULOSE-BISPHOSPHATE-CARBOXYLASE-RXN)
   enzyme: ribulose bisphosphate carboxylase, encoded by TP57577_TGAC_V2_GENE40847, TP57577_TGAC_V2_GENE22131, TP57577_TGAC_V2_GENE12989, TP57577_TGAC_V2_GENE32455, TP57577_TGAC_V2_GENE32462, TP57577_TGAC_V2_GENE40756
7. 3-phospho-D-glycerate + ATP <=> 3-phospho-D-glyceroyl phosphate + ADP (EC 2.7.2.3; PHOSGLYPHOS-RXN)
   enzyme: phosphoglycerate kinase, encoded by TP57577_TGAC_V2_GENE33844, TP57577_TGAC_V2_GENE13203, TP57577_TGAC_V2_GENE33825
8. 3-phospho-D-glyceroyl phosphate + NADPH + H+ => D-glyceraldehyde 3-phosphate + phosphate + NADP+ (EC 1.2.1.13; 1.2.1.13-RXN)
   enzyme: glyceraldehyde-3-phosphate dehydrogenase, encoded by TP57577_TGAC_V2_GENE30018, TP57577_TGAC_V2_GENE22440, TP57577_TGAC_V2_GENE38488, TP57577_TGAC_V2_GENE1595, TP57577_TGAC_V2_GENE22126, TP57577_TGAC_V2_GENE20656, TP57577_TGAC_V2_GENE38181
9. D-glyceraldehyde 3-phosphate <=> glycerone phosphate (EC 5.3.1.1; TRIOSEPISOMERIZATION-RXN)
   enzyme: triose-phosphate isomerase, encoded by TP57577_TGAC_V2_GENE32799, TP57577_TGAC_V2_GENE34260
10. D-sedoheptulose 1,7-bisphosphate <=> glycerone phosphate + D-erythrose 4-phosphate (EC 4.1.2.13; SEDOBISALDOL-RXN)
   no enzyme is linked to this step in the database
11. H2O + D-sedoheptulose 1,7-bisphosphate => D-sedoheptulose 7-phosphate + phosphate (EC 3.1.3.37; SEDOHEPTULOSE-BISPHOSPHATASE-RXN)
   enzyme: sedoheptulose bisphosphatase, encoded by TP57577_TGAC_V2_GENE29802, TP57577_TGAC_V2_GENE33197, TP57577_TGAC_V2_GENE2762
12. D-sedoheptulose 7-phosphate + D-glyceraldehyde 3-phosphate <=> D-ribose 5-phosphate + D-xylulose 5-phosphate (EC 2.2.1.1; 1TRANSKETO-RXN)
   enzyme: transketolase, encoded by TP57577_TGAC_V2_GENE10408, TP57577_TGAC_V2_GENE31327
13. D-ribose 5-phosphate <=> D-ribulose 5-phosphate (EC 5.3.1.6; RIB5PISOM-RXN)
   enzyme: ribose-5-phosphate isomerase, encoded by TP57577_TGAC_V2_GENE21843, TP57577_TGAC_V2_GENE6971, TP57577_TGAC_V2_GENE15970, TP57577_TGAC_V2_GENE4877, TP57577_TGAC_V2_GENE6999, TP57577_TGAC_V2_GENE8897, TP57577_TGAC_V2_GENE14107

Genes (44): TP57577_TGAC_V2_GENE16228, TP57577_TGAC_V2_GENE5812, TP57577_TGAC_V2_GENE10253, TP57577_TGAC_V2_GENE4846, TP57577_TGAC_V2_GENE5665, TP57577_TGAC_V2_GENE16226, TP57577_TGAC_V2_GENE34873, TP57577_TGAC_V2_GENE19745, TP57577_TGAC_V2_GENE36681, TP57577_TGAC_V2_GENE18403, TP57577_TGAC_V2_GENE33197, TP57577_TGAC_V2_GENE2762, TP57577_TGAC_V2_GENE2852, TP57577_TGAC_V2_GENE10408, TP57577_TGAC_V2_GENE31327, TP57577_TGAC_V2_GENE39334, TP57577_TGAC_V2_GENE38298, TP57577_TGAC_V2_GENE9091, TP57577_TGAC_V2_GENE40847, TP57577_TGAC_V2_GENE22131, TP57577_TGAC_V2_GENE12989, TP57577_TGAC_V2_GENE32455, TP57577_TGAC_V2_GENE32462, TP57577_TGAC_V2_GENE40756, TP57577_TGAC_V2_GENE33844, TP57577_TGAC_V2_GENE13203, TP57577_TGAC_V2_GENE33825, TP57577_TGAC_V2_GENE30018, TP57577_TGAC_V2_GENE22440, TP57577_TGAC_V2_GENE38488, TP57577_TGAC_V2_GENE1595, TP57577_TGAC_V2_GENE22126, TP57577_TGAC_V2_GENE20656, TP57577_TGAC_V2_GENE38181, TP57577_TGAC_V2_GENE32799, TP57577_TGAC_V2_GENE34260, TP57577_TGAC_V2_GENE29802, TP57577_TGAC_V2_GENE21843, TP57577_TGAC_V2_GENE6971, TP57577_TGAC_V2_GENE15970, TP57577_TGAC_V2_GENE4877, TP57577_TGAC_V2_GENE6999, TP57577_TGAC_V2_GENE8897, TP57577_TGAC_V2_GENE14107

Identifier: CALVIN-PWY
Synonyms: photosynthetic dark reactions; photosynthetic CO2 fixation; reductive pentose phosphate pathway; Calvin cycle; photosynthesis - dark reaction; carbon fixation; Calvin-Benson cycle
Pathway class: Autotrophic CO2 Fixation; Sugar Biosynthesis
Part of: oxygenic photosynthesis
Evidence in the reference record: computational

Summary (from the reference record of this pathway):
General Information: Rubisco (ribulose bisphosphate carboxylase/oxygenase) is a bifunctional enzyme that catalyzes both the carboxylation and oxygenation of D-ribulose-1,5-bisphosphate (RuBP). The carboxylation process is generally known as CO2 fixation (this pathway) whereas the oxygenation process is known as photorespiration (photorespiration). This pathway is the only pathway in plants that can catalyze the net fixation of CO2. Indeed, globally through the action of the metabolic process, three molecules CO2 are combined along with one Pi into a three-carbon sugar phosphate (D-glyceraldehyde 3-phosphate and glycerone phosphate, which interconvert and are also known as triose-P). This cycle occurs in the stroma of the chloroplasts. It is composed of 13 reactions catalyzed by 11 enzymes. The pathway has three distinct phases: (i) one of the major steps of the pathway is the carboxylation of RuBP by Rubisco into two molecules of 3-phospho-D-glycerate; (ii) the reduction of 3-phospho-D-glycerate into triose-P; and (iii) the regeneration of the primary acceptor RuBP. As a result, it takes three turns of the cycle to generate one net molecule of triose-P. This triose-P can have several fates: it can be used (i) to generate more RuBP (five turns of the cycle will generate an additional RuBP molecule if triose-P is reinvested); (ii) to produce starch in the chloroplast (see starch biosynthesis); (iii) to produce sucrose (see PWYQT-4428); or (iv) to be converted into 3-phospho-D-glycerate, thereby generating ATP and reductant [NAD(P)H] (Note: the latter two conversions occur in the cytosol and require triose-P to be exported from the chloroplast via the phosphate translocator in exchange from Pi from the cytosol). The Calvin cycle has many regulatory points of control, some of which are reviewed in. Three factors will be noted here that determine the rate of cycling of the pathway: (i) the rate of utilization of triose-P for the synthesis of carbohydrates and other compounds, (ii) light by way of the electron transport at the level of the redox regulation by the thioredoxin system, the modulation of enzymatic activity by NADPH and ATP, and changes in stromal pH and Mg2+; and (iii) the regulation of Rubisco by CO2 (of which the regulation by CPDQT-10 is an element; see CA1P biosynthesis).
